GMP biosynthesis in Arthrobacter terricola

Class: Purine metabolism. Proteins placed by automatic annotation (unreviewed entries).

Sub-pathway: GMP from XMP (L-Gln route)
Step 1 of 1: GMP synthase (glutamine-hydrolyzing) (EC 6.3.5.2). Genes: guaA (E1809_00600, A0A4R5L0Y9)
  XMP + L-glutamine + ATP + H2O = GMP + L-glutamate + AMP + diphosphate + 2 H(+) [RHEA:11680]
